One subsystem of EMBL GEMs Nocardia paucivorans NBRC 100373, a genome-scale metabolic model of Nocardia paucivorans NBRC 100373: 6 reactions and 5 genes.
The model file names no subsystems; reactions are grouped by the subsystem or pathway that their identifiers have in BiGG, VMH, KEGG or MetaCyc, so a group may be only a fragment of its pathway.

1. Lysine oxygenase, EC 1.13.12.2
   L-Lysine + O2 -> CO2 + H+ + H2O + 5-Aminopentanamide  (cytosol)

2. APENTAMAH, EC 3.5.1.30
   H2O + 5-Aminopentanamide -> 5-Aminopentanoate + Ammonia  (cytosol)
   Genes: WP_051133333.1

3. 5-aminopentanoate:2-oxoglutarate aminotransferase, EC 2.6.1.48
   2-Oxoglutarate + 5-Aminopentanoate <-> L-Glutamate + 5-Oxopentanoate  (cytosol)
   Genes: WP_040791200.1

4. Glutarate-semialdehyde:NAD+ oxidoreductase, EC 1.2.1.20
   H2O + NAD+ + 5-Oxopentanoate -> 2 H+ + NADH + Glutarate  (cytosol)
   Genes: WP_011206895.1 or WP_040793637.1

5. Glutaryl-CoA synthetase, EC 6.2.1.6
   ATP + CoA + Glutarate -> ADP + Phosphate + Glutaryl-CoA  (cytosol)

6. Glutaryl-CoA dehydrogenase (citosol), EC 1.3.99.7
   FAD + H+ + Glutaryl-CoA -> Crotonoyl-CoA + CO2 + FADH2  (cytosol)
   Genes: WP_040791750.1

Subsystem: Lysine metabolism